KEGG_TRNA-DIHYDROURIDINE_SYNTHASE_3
Populus trichocarpa, PlantGSEA

tRNA-dihydrouridine synthase 3

Genes (1):
Potri.009G125500
